pyruvate fermentation to isobutanol (engineered) in Candidatus Gallimonas gallistercoris
Subsystem of SRR22360824_bin.21 (ParkinsonLab/Chicken_microbiome), a genome-scale metabolic model of Candidatus Gallimonas gallistercoris. It holds 35 reactions and 23 genes.

reaction | equation | compartment | EC | gene rule | PMID
Ethanol:NAD+ oxidoreductase | NAD + Ethanol <-> H+ + NADH + Acetaldehyde | cytosol | 1.1.1.1 | k141_4209_2548_3504 or k141_57102_8559_7501 | -
Glycerol:NAD+ oxidoreductase | NAD + Glycerol <-> H+ + NADH + D-Glyceraldehyde | cytosol | 1.1.1.21, 1.1.1.139 | k141_122065_148_1398 or k141_152106_4913_5878 | -
Retinol:NAD+ oxidoreductase | NAD + Retinol <-> H+ + NADH + Retinal | cytosol | 1.1.1.1 | k141_155902_10249_9683 | -
Propane-1,3-diol:NAD+ 1-oxidoreductase | H+ + NADH + Propanal <-> NAD + Optal | cytosol | 1.1.1.1 | k141_53281_6599_7687 | -
Phenylethylalcohol:NAD+ oxidoreductase | NAD + 2-phenylethanol <-> H+ + NADH + alpha-Tolualdehyde | cytosol | 1.1.1.1 | k141_53281_6599_7687 | -
4-Hydroxyphenylethanol:NAD+ oxidoreductase | NAD + Tyrosol <-> H+ + NADH + 4-Hydroxyphenylacetaldehyde | cytosol | 1.1.1.1 | k141_196407_8288_9055 | -
rxn03282 | NAD + 5beta-Cholestane-3alpha,7alpha,26-triol <-> H+ + NADH + 3alpha,7alpha-Dihydroxy-5beta-cholestan-26-al | cytosol | 1.1.1.1 | k141_122065_148_1398 | -
3,4-Dihydroxyphenylethyleneglycol:NAD+ oxidoreductase | NAD + 3,4-Dihydroxyphenylethyleneglycol <-> H+ + NADH + 3,4-Dihydroxymandelaldehyde | cytosol | 1.1.1.1 | k141_53281_6599_7687 | -
3-Methylbutanol:NAD(P) oxidoreductase | NAD + Isoamyl alcohol <-> H+ + NADH + 3-Methylbutanal | cytosol | 1.1.1.1 | k141_167470_3948_5057 | -
1-hydroxymethylnaphthalene:NAD+ oxidoreductase | NAD + 1-Naphthalenemethanol <-> H+ + NADH + 1-Naphthaldehyde | cytosol | 1.1.1.1 | k141_122065_148_1398 | -
(2-naphthyl)methanol:NAD+ oxidoreductase | NAD + (2-Naphthyl)methanol <-> H+ + NADH + 2-Naphthaldehyde | cytosol | 1.1.1.1 | k141_122065_148_1398 | -
Trichloroethanol:NAD+ oxidoreductase | H+ + NADH + Chloral hydrate -> H2O + NAD + Trichloroethanol | cytosol | 1.1.1.1 | k141_119254_14713_12800 | -
alcophosphamide:NAD+ oxidoreductase | H+ + NADH + Aldophosphamide <-> NAD + Alcophosphamide | cytosol | 1.1.1.1 | k141_122065_148_1398 | -
2-phenyl-1,3-propanediol monocarbamate:NAD+ oxidoreductase | NAD + 2-Phenyl-1,3-propanediol monocarbamate <-> H+ + NADH + 3-Carbamoyl-2-phenylpropionaldehyde | cytosol | 1.1.1.1 | k141_122065_148_1398 | -
4-hydroxy-5-phenyltetrahydro-1,3-oxazin-2-one:NAD+ oxidoreductase | NAD + 4-Hydroxy-5-phenyltetrahydro-1,3-oxazin-2-one <-> H+ + NADH + 5-Phenyl-1,3-oxazinane-2,4-dione | cytosol | 1.1.1.1 | k141_53281_6599_7687 | -
trans-3-Chloro-2-propene-1-ol:NAD+ oxidoreductase | NAD + trans-3-Chloro-2-propene-1-ol <-> H+ + NADH + 3-Chloroallyl aldehyde | cytosol | 1.1.1.1 | k141_122065_148_1398 | -
cis-3-Chloro-2-propene-1-ol:NAD+ oxidoreductase | NAD + cis-3-Chloro-2-propene-1-ol <-> H+ + NADH + cis-3-Chloroallyl aldehyde | cytosol | 1.1.1.1 | - | -
(R)-2,3-Dihydroxy-3-methylbutanoate:NADP+ oxidoreductase (isomerizing) | NADP + (2R)-2,3-dihydroxy-3-methylbutanoate <-> H+ + NADPH + (2S)-2-hydroxy-2-methyl-3-oxobutanoate | cytosol | 1.1.1.86, 1.1.1.89 | k141_44857_4573_6228 | -
(S)-2-Acetolactate pyruvate-lyase (carboxylating) | TPP + (2S)-2-hydroxy-2-methyl-3-oxobutanoate <-> Pyruvate + 2-Hydroxyethyl-ThPP | cytosol | 2.2.1.6, 4.1.3.18 | k141_4209_2548_3504 or k141_57102_8559_7501 | -
pyruvate:pyruvate acetaldehydetransferase (decarboxylating) | 2 Pyruvate + H+ -> CO2 + ALCTT | cytosol | 2.2.1.6, 4.1.3.18 | k141_137153_2526_838 | -
2-Acetolactate pyruvate-lyase (carboxylating) | ALCTT + TPP <-> Pyruvate + 2-Hydroxyethyl-ThPP | cytosol | 2.2.1.6, 4.1.3.18 | k141_204485_34061_35047 | -
pyruvate:thiamin diphosphate acetaldehydetransferase (decarboxylating) | Pyruvate + H+ + TPP -> CO2 + 2-Hydroxyethyl-ThPP | cytosol | 2.2.1.6, 4.1.3.18 | k141_22746_3062_4846 | -
(S)-2-Aceto-2-hydroxybutanoate pyruvate-lyase (carboxylating) | 2-Hydroxyethyl-ThPP + 2-Oxobutyrate <-> TPP + 2-Aceto-2-hydroxybutanoate | cytosol | 2.2.1.6, 4.1.3.18 | k141_53281_6599_7687 | -
(S)-2-Aceto-2-hydroxybutanoate:NADP+ oxidoreductase (isomerizing) | 2-Aceto-2-hydroxybutanoate <-> (R)-3-Hydroxy-3-methyl-2-oxopentanoate | cytosol | 1.1.1.86, 1.1.1.89 | k141_44857_4573_6228 | -
(R)-2,3-Dihydroxy-3-methylpentanoate:NADP+ oxidoreductase (isomerizing) | NADP + 2,3-Dihydroxy-3-methylvalerate <-> H+ + NADPH + (R)-3-Hydroxy-3-methyl-2-oxopentanoate | cytosol | 1.1.1.86, 1.1.1.89 | k141_204485_34061_35047 | -
ketol-acid reductoisomerase (2-Acetolactate) | H+ + NADPH + 2-Aceto-2-hydroxybutanoate <-> NADP + 2,3-Dihydroxy-3-methylvalerate | cytosol | 1.1.1.86, 1.1.1.89 | k141_178841_1202_3 | -
(R)-2,3-Dihydroxy-3-methylpentanoate hydro-lyase | 2,3-Dihydroxy-3-methylvalerate -> H2O + 3MOP | cytosol | 4.2.1.9 | k141_190338_2259_3437 | -
dihydroxy-acid dehydratase (2,3-dihydroxy-3-methylpentanoate) | 2,3-Dihydroxy-3-methylvalerate -> H2O + (R)-2-Oxo-3-methylpentanoate | cytosol | 4.2.1.9 | k141_86936_532_1860 | -
pyruvate:2-oxobutanoate acetaldehydetransferase (decarboxylating) | Pyruvate + H+ + 2-Oxobutyrate -> CO2 + 2-Aceto-2-hydroxybutanoate | cytosol | 2.2.1.6, 4.1.3.18 | k141_213539_7156_5741 | -
pyruvate:pyruvate acetaldehydetransferase (decarboxylating) | 2 Pyruvate + H+ -> CO2 + (2S)-2-hydroxy-2-methyl-3-oxobutanoate | cytosol | 2.2.1.6, 4.1.3.18 | k141_103908_24003_25292 or k141_22746_36226_38505 or k141_40304_31513_32802 | -
(S)-2-Acetolactate methylmutase | (2S)-2-hydroxy-2-methyl-3-oxobutanoate <-> 2-Oxo-3-hydroxyisovalerate | cytosol | 1.1.1.86, 1.1.1.89 | k141_203966_5464_3485 | -
(R)-2,3-Dihydroxy-3-methylbutanoate:NADP+ oxidoreductase (isomerizing) | NADP + 2,3-Dihydroxy-isovalerate <-> H+ + NADPH + 2-Oxo-3-hydroxyisovalerate | cytosol | 1.1.1.86, 1.1.1.89 | k141_109033_848_2008 | -
2,3-Dihydroxy-3-methylbutanoate:NADP+ oxidoreductase (isomerizing) | ALCTT + H+ + NADPH -> NADP + 2,3-Dihydroxy-isovalerate | cytosol | 1.1.1.86, 1.1.1.89 | k141_122065_148_1398 | -
2,3-Dihydroxy-3-methylbutanoate hydro-lyase | 2,3-Dihydroxy-isovalerate -> H2O + 3-Methyl-2-oxobutanoate | cytosol | 4.2.1.9 | k141_200896_4608_6248 | -
(R)-2,3-Dihydroxy-3-methylbutanoate hydro-lyase | (2R)-2,3-dihydroxy-3-methylbutanoate -> H2O + 3-Methyl-2-oxobutanoate | cytosol | 4.2.1.9 | k141_203966_5464_3485 | -